Organism: Cardamine hirsuta
Source: MapMan bin assignment (PLAZA 5.0)

Genes assigned to this bin (1):
- CARHR213920

MapMan bin: Coenzyme metabolism > chlorophyll metabolism > chlorophyll catabolism > chlorophyll dephytylase (CLD)
Identifier: 7.13.2.2
Parent bin: Coenzyme metabolism > chlorophyll metabolism > chlorophyll catabolism
